# Protein translocation > nucleus > nucleocytoplasmic transport > cargo receptor activities > transport karyopherin (TNPO3)

Organism: Phyllostachys edulis
Source: MapMan bin assignment (PLAZA 5.0)

Genes assigned to this bin (3):
- PH02Gene19088
- PH02Gene20718
- PH02Gene24732

Identifier: 23.5.1.2.15
Parent bin: Protein translocation > nucleus > nucleocytoplasmic transport > cargo receptor activities
